Protein modification > cysteine disulfide formation > chloroplast > protein disulfide isomerase (SCO2/CYO1)
Triticum turgidum, MapMan bin assignment (PLAZA 5.0)

Identifier: 18.12.2.3
Parent bin: Protein modification > cysteine disulfide formation > chloroplast

Genes assigned to this bin (1):
- TRITD5Bv1G138580
